Lipopolysaccharide biosynthesis in Mesobaculum littorinae

Class: Bacterial outer membrane biogenesis. Proteins placed by automatic annotation (unreviewed entries).

Member: 3-deoxy-8-phosphooctulonate synthase (EC 2.5.1.55). Genes: kdsA (EKE94_09420, A0A438AG88)
  D-arabinose 5-phosphate + phosphoenolpyruvate + H2O = 3-deoxy-alpha-D-manno-2-octulosonate-8-phosphate + phosphate [RHEA:14053]
